A KEGG organism pathway
Organism: Kryptolebias marmoratus (mangrove rivulus) (Eukaryotes > Animals > Fishes > other Teleostei)
The steps and any description are KEGG's general ones. This genome's genes are matched to them by orthology.

Interactions and regulation (reference wiring, genes placed by orthology):
  tgfb1a group (tgfb1a, tgfb5, tgfb3, 108242427 [TGFB3]) activates tgfbr1b group (tgfbr1b, tgfbr2b, tgfbr2l, 108237979 [TGFBR2]).
  tgfbr1b group activates smad3b/smad3a.
  ADP activates stk11.
  stk11 activates prkaa1 group (prkaa1, prkaa2, prkab1b, prkab2, prkab1a, prkag3b, prkag1, prkag3a, 108239646 [PRKAG]) and foxo1a group (foxo1a, foxo3a, foxo3b, foxo6b, foxo4, 108245221 [FOXO1], 108235552 [FOXO6]) by phosphorylation.
  prkaa1 group activates foxo1a group by phosphorylation.
  AMP activates stk11.
  mapk10/mapk8a/mapk9 activates foxo1a group by phosphorylation.
  108244950 [STK4] activates foxo1a group by phosphorylation.
  nlk2 inhibits foxo1a group by phosphorylation.
  igf1/108228312 [IGF1] activates igf1ra/igf1rb.
  igf1ra/igf1rb activates irs4b/si:ch73-335l21.1/si:ch211-284e13.4.
  irs4b/si:ch73-335l21.1/si:ch211-284e13.4 activates pik3cd group (pik3cd, pik3cb, pik3r2, pik3r3b, pik3r1, 108238323 [PIK3CA_B_D], 108238424 [PIK3CA_B_D], zgc:158659, 108234365 [PIK3R1_2_3], 108238336 [PIK3R1_2_3], 108245882 [PIK3R1_2_3]).
  pik3cd group activates Phosphatidylinositol-3,4,5-trisphosphate.
  Phosphatidylinositol-3,4,5-trisphosphate activates pdpk1b.
  pdpk1b activates ikbkb/108234021 [IKBKA]/108250658 [IKBKA], akt1 group (akt1, akt2, akt3a, akt3b) and sgk2b group (sgk2b, sgk1, sgk2a, sgk3, si:ch211-195b13.1) by phosphorylation.
  sgk2b group inhibits foxo1a group by phosphorylation.
  akt1 group activates ikbkb/108234021 [IKBKA]/108250658 [IKBKA] by phosphorylation.
  akt1 group inhibits foxo1a group by phosphorylation.
  ikbkb/108234021 [IKBKA]/108250658 [IKBKA] inhibits foxo1a group by phosphorylation.
  ikbkb/108234021 [IKBKA]/108250658 [IKBKA] inhibits ptenb/108245338 [PTEN].
  ptenb/108245338 [PTEN] inhibits Phosphatidylinositol-3,4,5-trisphosphate by dephosphorylation.
  insb/ins/108238926 [INS] activates insrb/insra.
  insrb/insra activates irs4b/si:ch73-335l21.1/si:ch211-284e13.4.
  setd7 inhibits foxo1a group by methylation.
  L-Glutamate activates grm1b/grm1a.
  grm1b/grm1a binds homer2 group (homer2, homer1b, 108234352 [HOMER], 108251412 [HOMER]) and agap2/108235800 [AGAP2].
  homer2 group indirectly activates pik3cd group.
  agap2/108235800 [AGAP2] indirectly activates pik3cd group.
  il10 indirectly activates stat3.
  stat3 activates foxo1a group.
  csnk1e/108236195 [CSNK1E] activates foxo1a group by phosphorylation.
  mapk13 group (mapk13, mapk12a, mapk14a, mapk14b, mapk12b, mapk11, zgc:171775) activates foxo1a group by phosphorylation.
  cdk2 inhibits foxo1a group by phosphorylation.
  prmt1 activates foxo1a group by methylation.
  usp7 inhibits foxo1a group.
  foxo1a group induces expression of ccnb1/ccnb2/ccnb3, ccnd1 group (ccnd1, ccnd2a, ccndx, 108233174 [CCND2]), ccng2/108233581 [CCNG2], cdkn2d, cdkn1d/cdkn1a, cdkn1bb/108240964 [CDKN1B], rbl2, plk1 group (plk1, plk2b, plk3, plk4), gadd45ga group (gadd45ga, gadd45aa, gadd45ab, gadd45gb.1, 108233341 [GADD45], 108246648 [GADD45]), faslg/cd40lg, 108242694 [BCL2L11], tnfsf10/108247980 [TNFSF10], bcl6aa/bcl6ab, bnip4/zgc:73226, gabarapl2 group (gabarapl2, gabarapa, zgc:92606, 108251104 [GABARAP]), cat, sod2, atm, pck1/pck2, g6pc1a.1 group (g6pc1a.1, g6pc1a.2, g6pc3, 108240742 [G6PC]), il7r, klf2b, s1pr1/s1pr4, rag1/rag2, fbxo32/fbxo25 and si:ch73-6k14.2.
  egf activates egfra/108250946 [EGFR].
  egfra/108250946 [EGFR] activates grb2b.
  grb2b activates sos2/108250452 [SOS].
  sos2/108250452 [SOS] activates kras/108239982 [HRAS]/zgc:55558.
  kras/108239982 [HRAS]/zgc:55558 activates braf/raf1a/araf.
  braf/raf1a/araf activates map2k1/map2k2a by phosphorylation.
  map2k1/map2k2a activates mapk3/mapk1 by phosphorylation.
  mapk3/mapk1 inhibits foxo1a group by phosphorylation.

Genes:
  pik3cd (108236692): phosphatidylinositol 4,5-bisphosphate 3-kinase catalytic subunit delta isoform [K00922; EC 2.7.1.153]
  108238323: phosphatidylinositol 4,5-bisphosphate 3-kinase catalytic subunit alpha isoform [K00922; EC 2.7.1.153]
  108238424: phosphatidylinositol 4,5-bisphosphate 3-kinase catalytic subunit alpha isoform [K00922; EC 2.7.1.153]
  pik3cb (108239366): phosphatidylinositol 4,5-bisphosphate 3-kinase catalytic subunit beta isoform [K00922; EC 2.7.1.153]
  zgc:158659 (108248584): phosphatidylinositol 4,5-bisphosphate 3-kinase catalytic subunit alpha isoform [K00922; EC 2.7.1.153]
  108240742: LOW QUALITY PROTEIN: glucose-6-phosphatase 2 [K01084; EC 3.1.3.9]
  g6pc1a.1 (108246067): glucose-6-phosphatase a, catalytic subunit, tandem duplicate 1 [K01084; EC 3.1.3.9]
  g6pc1a.2 (108246197): glucose-6-phosphatase [K01084; EC 3.1.3.9]
  g6pc3 (108246894): glucose-6-phosphatase 3 [K01084; EC 3.1.3.9]
  ptenb (108229273): phosphatidylinositol 3,4,5-trisphosphate 3-phosphatase and dual-specificity protein phosphatase PTEN [K01110; EC 3.1.3.16, 3.1.3.48, 3.1.3.67]
  108245338: phosphatidylinositol 3,4,5-trisphosphate 3-phosphatase and dual-specificity protein phosphatase PTEN isoform X1 [K01110; EC 3.1.3.16, 3.1.3.48, 3.1.3.67]
  pck1 (108243626): phosphoenolpyruvate carboxykinase, cytosolic [GTP] [K01596; EC 4.1.1.32]
  pck2 (108245442): phosphoenolpyruvate carboxykinase [GTP], mitochondrial [K01596; EC 4.1.1.32]
  cdk2 (108235601): cyclin-dependent kinase 2 [K02206; EC 2.7.11.22]
  108234365: phosphatidylinositol 3-kinase regulatory subunit gamma isoform X1 [K02649]
  108238336: phosphatidylinositol 3-kinase regulatory subunit gamma isoform X1 [K02649]
  pik3r2 (108244850): phosphatidylinositol 3-kinase regulatory subunit beta [K02649]
  108245882: phosphatidylinositol 3-kinase regulatory subunit alpha [K02649]
  pik3r3b (108247561): phosphoinositide-3-kinase, regulatory subunit 3b (gamma) isoform X1 [K02649]
  pik3r1 (108250884): phosphatidylinositol 3-kinase regulatory subunit alpha isoform X1 [K02649]
  108239982: GTPase HRas [K02833]
  sos2 (108233978): son of sevenless [K03099]
  108250452: son of sevenless [K03099]
  cat (108244113): catalase [K03781; EC 1.11.1.6]
  skp2 (108228591): S-phase kinase-associated protein 2 isoform X2 [K03875]
  s1pr1 (108248667): sphingosine 1-phosphate receptor 1 [K04288]
  s1pr4 (108230658): sphingosine 1-phosphate receptor 4 [K04293]
  egf (108236662): epidermal growth factor [K04357]
  egfra (108241698): epidermal growth factor receptor [K04361; EC 2.7.10.1]
  108250946: melanoma receptor tyrosine-protein kinase [K04361; EC 2.7.10.1]
  grb2b (108236256): growth factor receptor-bound protein 2 [K04364]
  braf (108241884): serine/threonine-protein kinase B-raf [K04365; EC 2.7.11.1]
  raf1a (108232050): raf-1 proto-oncogene, serine/threonine kinase a isoform X1 [K04366; EC 2.7.11.1]
  map2k1 (108230045): dual specificity mitogen-activated protein kinase kinase 1 [K04368; EC 2.7.12.2]
  map2k2a (108230840): dual specificity mitogen-activated protein kinase kinase 2a [K04369; EC 2.7.12.2]
  mapk3 (108242980): mitogen-activated protein kinase 3 [K04371; EC 2.7.11.24]
  mapk1 (108244549): mitogen-activated protein kinase 1 [K04371; EC 2.7.11.24]
  108237979: TGF-beta receptor type-2-like [K04388; EC 2.7.11.30]
  tgfbr2b (108247742): TGF-beta receptor type-2 isoform X1 [K04388; EC 2.7.11.30]
  tgfbr2l (108247801): TGF-beta receptor type-2 isoform X1 [K04388; EC 2.7.11.30]
  faslg (108230718): tumor necrosis factor ligand superfamily member 6 [K04389]
  cd40lg (108231281): CD40 ligand [K04389]
  108233341: growth arrest and DNA damage-inducible protein GADD45 beta-like [K04402]
  gadd45ga (108233587): growth arrest and DNA-damage-inducible, gamma a [K04402]
  gadd45aa (108244486): growth arrest and DNA-damage-inducible, alpha, a [K04402]
  gadd45ab (108246248): growth arrest and DNA-damage-inducible, alpha, b [K04402]
  108246648: growth arrest and DNA damage-inducible protein GADD45 beta [K04402]
  gadd45gb.1 (108250912): growth arrest and DNA-damage-inducible, gamma b, tandem duplicate 1 [K04402]
  108244950: serine/threonine kinase 4 [K04411]
  mapk10 (108230987): mitogen-activated protein kinase 10 isoform X1 [K04440; EC 2.7.11.24]
  mapk8a (108234067): mitogen-activated protein kinase 8 isoform X1 [K04440; EC 2.7.11.24]
  mapk9 (108240588): mitogen-activated protein kinase 9 isoform X1 [K04440; EC 2.7.11.24]
  mapk13 (108233125): mitogen-activated protein kinase 13 isoform X1 [K04441; EC 2.7.11.24]
  zgc:171775 (108233159): STKc_p38 domain-containing protein [K04441; EC 2.7.11.24]
  mapk12a (108237567): mitogen-activated protein kinase 12 [K04441; EC 2.7.11.24]
  mapk14a (108244594): mitogen-activated protein kinase 14A isoform X1 [K04441; EC 2.7.11.24]
  mapk14b (108246862): mitogen-activated protein kinase 14B isoform X1 [K04441; EC 2.7.11.24]
  mapk12b (108251045): mitogen-activated protein kinase 12b isoform X1 [K04441; EC 2.7.11.24]
  mapk11 (108251047): mitogen-activated protein kinase 11 isoform X1 [K04441; EC 2.7.11.24]
  akt1 (108236811): RAC-alpha serine/threonine-protein kinase [K04456; EC 2.7.11.1]
  akt2 (108238174): RAC-beta serine/threonine-protein kinase [K04456; EC 2.7.11.1]
  akt3a (108244154): RAC-gamma serine/threonine-protein kinase isoform X1 [K04456; EC 2.7.11.1]
  akt3b (108246299): RAC-gamma serine/threonine-protein kinase [K04456; EC 2.7.11.1]
  108234021: inhibitor of nuclear factor kappa-B kinase subunit alpha-like [K04467; EC 2.7.11.10]
  108250658: inhibitor of nuclear factor kappa-B kinase subunit alpha [K04467; EC 2.7.11.10]
  nlk2 (108248064): serine/threonine-protein kinase NLK [K04468; EC 2.7.11.24]
  ep300b (108236199): histone acetyltransferase p300 isoform X1 [K04498; EC 2.3.1.48]
  crebbpa (108241482): CREB-binding protein isoform X5 [K04498; EC 2.3.1.48]
  crebbpb (108247643): CREB binding protein b isoform X3 [K04498; EC 2.3.1.48]
  ep300a (108250440): histone acetyltransferase p300 isoform X1 [K04498; EC 2.3.1.48]
  ccnd1 (108237918): G1/S-specific cyclin-D1 [K04503]
  insb (108237967): insulin [K04526]
  108238926: insulin [K04526]
  ins (108250678): insulin [K04526]
  insrb (108230621): insulin receptor b [K04527; EC 2.7.10.1]
  insra (108232893): insulin receptor a isoform X1 [K04527; EC 2.7.10.1]
  sod2 (108233356): superoxide dismutase [Mn], mitochondrial [K04564; EC 1.15.1.1]
  grm1b (108239081): metabotropic glutamate receptor 1 [K04603]
  grm1a (108240124): metabotropic glutamate receptor 1 isoform X1 [K04603]
  tgfbr1b (108248259): TGF-beta receptor type-1b [K04674; EC 2.7.11.30]
  stat3 (108243798): signal transducer and activator of transcription 3 isoform X2 [K04692]
  tnfsf10 (108234661): tumor necrosis factor ligand superfamily member 10 [K04721]
  108247980: tumor necrosis factor ligand superfamily member 10-like isoform X1 [K04721]
  atm (108238195): serine-protein kinase ATM isoform X1 [K04728; EC 2.7.11.1]
  il7r (108245570): interleukin-7 receptor subunit alpha [K05072]
  igf1ra (108230129): insulin-like growth factor 1a receptor [K05087; EC 2.7.10.1]
  igf1rb (108243323): insulin-like growth factor 1b receptor [K05087; EC 2.7.10.1]
  il10 (108235691): interleukin-10 [K05443]
  108228312: insulin-like growth factor 1 [K05459]
  igf1 (108233311): insulin-like growth factor 1 [K05459]
  ccnb1 (108249280): G2/mitotic-specific cyclin-B1 [K05868]
  pdpk1b (108237196): 3-phosphoinositide-dependent protein kinase 1 isoform X2 [K06276; EC 2.7.11.1]
  cdkn2d (108244336): cyclin-dependent kinase inhibitor 2D [K06623]
  108240964: cyclin-dependent kinase inhibitor 1B [K06624]
  cdkn1bb (108246606): cyclin-dependent kinase inhibitor 1B [K06624]
  cdkn1d (108241005): cyclin-dependent kinase inhibitor 1A [K06625]
  cdkn1a (112450491): cyclin-dependent kinase inhibitor 1A [K06625]
  plk1 (108243614): serine/threonine-protein kinase PLK1 isoform X1 [K06631; EC 2.7.11.21]
  mdm2 (108249644): E3 ubiquitin-protein ligase Mdm2 isoform X1 [K06643; EC 2.3.2.27]
  irs4b (108247737): insulin receptor substrate 2-B [K07187]
  108251468: MFS transporter, SP family, solute carrier family 2 (facilitated glucose transporter), member 4 [K07191]
  prkaa1 (108230880): 5'-AMP-activated protein kinase catalytic subunit alpha-1 [K07198; EC 2.7.11.31]
  prkaa2 (108243401): 5'-AMP-activated protein kinase catalytic subunit alpha-2 isoform X1 [K07198; EC 2.7.11.31]
  prkab1b (108234916): 5'-AMP-activated protein kinase, regulatory beta subunit [K07199]
  prkab2 (108239419): 5'-AMP-activated protein kinase, regulatory beta subunit [K07199]
  prkab1a (108241379): 5'-AMP-activated protein kinase, regulatory beta subunit [K07199]
  prkag3b (108232370): 5'-AMP-activated protein kinase, regulatory gamma subunit [K07200]
  prkag1 (108235727): 5'-AMP-activated protein kinase, regulatory gamma subunit [K07200]
  108239646: 5'-AMP-activated protein kinase, regulatory gamma subunit [K07200]
  prkag3a (108246706): 5'-AMP-activated protein kinase, regulatory gamma subunit [K07200]
  foxo1a (108236025): forkhead box protein O1-A [K07201]
  108245221: forkhead box protein O1-B [K07201]
  ikbkb (108233707): inhibitor of nuclear factor kappa-B kinase subunit beta [K07209; EC 2.7.11.10]
  stk11 (108239546): serine/threonine-protein kinase STK11 [K07298; EC 2.7.11.1]
  kras (108239964): GTPase KRas isoform X1 [K07827]
  zgc:55558 (108243005): zgc:55558 [K07827]
  zgc:92606 (108235459): gamma-aminobutyric acid receptor-associated protein-like 1 [K08341]
  gabarapl2 (108246596): gamma-aminobutyric acid receptor-associated protein-like 2 [K08341]
  108251104: gamma-aminobutyric acid receptor-associated protein-like 2 [K08341]
  gabarapa (108251470): GABA(A) receptor-associated protein a [K08341]
  araf (108249882): serine/threonine-protein kinase A-Raf [K08845; EC 2.7.11.1]
  plk2b (108244824): serine/threonine-protein kinase PLK2b [K08861; EC 2.7.11.21]
  plk3 (108239684): serine/threonine-protein kinase PLK3 isoform X1 [K08862; EC 2.7.11.21]
  plk4 (108233407): serine/threonine-protein kinase PLK4 [K08863; EC 2.7.11.21]
  csnk1e (108235881): casein kinase I isoform X1 [K08960; EC 2.7.11.1]
  108236195: casein kinase I [K08960; EC 2.7.11.1]
  foxg1a (108230874): forkhead box protein G1 [K09385]
  foxg1b (108246617): forkhead box protein G1b [K09385]
  foxo3a (108239076): forkhead box protein O3a [K09408]
  foxo3b (108240108): forkhead box protein O3B [K09408]
  foxo6b (108248124): forkhead box protein O6b [K09408]
  108233581: cyclin G2 [K10146]
  ccng2 (108245766): cyclin G2 [K10146]
  108233174: G1/S-specific cyclin-D2-like [K10151]
  ccnd2a (108237544): G1/S-specific cyclin-D2a [K10151]
  ccndx (108237745): cyclin Dx [K10151]
  fbxo32 (108232317): F-box only protein 32 [K10305]
  fbxo25 (108240121): F-box only protein 25 isoform X1 [K10305]
  rag1 (108239995): V(D)J recombination-activating protein 1 [K10628; EC 2.3.2.27]
  rag2 (108239938): recombination-activating protein 2 [K10988]
  sirt1 (108240687): NAD-dependent protein deacetylase sirtuin-1 [K11411; EC 2.3.1.286]
  setd7 (108240006): histone-lysine N-methyltransferase SETD7 [K11431; EC 2.1.1.364]
  prmt1 (108249758): protein arginine N-methyltransferase 1 isoform X1 [K11434; EC 2.1.1.319]
  usp7 (108236196): ubiquitin carboxyl-terminal hydrolase 7 isoform X2 [K11838; EC 3.4.19.12]
  foxo4 (108231245): forkhead box protein O6 [K12358]
  sgk2b (108241115): serine/threonine-protein kinase Sgk2b isoform X1 [K13302; EC 2.7.11.1]
  sgk1 (108242480): serine/threonine-protein kinase Sgk1 isoform X2 [K13302; EC 2.7.11.1]
  si:ch211-195b13.1 (108251730): STKc_SGK domain-containing protein isoform X1 [K13302; EC 2.7.11.1]
  sgk2a (108236800): serine/threonine-protein kinase Sgk2 [K13303; EC 2.7.11.1]
  sgk3 (108230471): serine/threonine-protein kinase Sgk3 [K13304; EC 2.7.11.1]
  tgfb1a (108228916): transforming growth factor, beta 1a [K13375]
  tgfb5 (108231423): transforming growth factor beta-2 proprotein [K13376]
  tgfb3 (108235253): transforming growth factor beta-3 proprotein [K13377]
  108242427: transforming growth factor beta-3 proprotein [K13377]
  homer2 (108228781): homer [K15010]
  108234352: homer [K15010]
  homer1b (108234609): homer [K15010]
  108251412: homer [K15010]
  zgc:73226 (108230926): BCL2/adenovirus E1B 19 kDa protein-interacting protein 3 [K15464]
  bnip4 (108244759): BCL2/adenovirus E1B 19 kDa protein-interacting protein 3 [K15464]
  bcl6aa (108240219): BCL6A transcription repressor a isoform X1 [K15618]
  bcl6ab (108248542): BCL6A transcription repressor b isoform X2 [K15618]
  si:ch73-335l21.1 (108241811): insulin receptor substrate 1 [K16172]
  si:ch211-284e13.4 (108245231): insulin receptor substrate 1 [K16172]
  rbl2 (108229746): retinoblastoma-like protein 2 [K16332]
  108242694: bcl-2-like protein 11 isoform X1 [K16341]
  klf2b (108232783): Krueppel-like factor 2b [K17845]
  108235552: forkhead box protein O6-like [K17847]
  108235800: Arf-GAP with GTPase, ANK repeat and PH domain-containing protein 2 [K17848]
  agap2 (108248024): Arf-GAP with GTPase, ANK repeat and PH domain-containing protein 2 [K17848]
  ccnb2 (108250664): G2/mitotic-specific cyclin-B2 [K21770]
  ccnb3 (108249946): G2/mitotic-specific cyclin-B3 [K21771]
  smad3b (108230182): mothers against decapentaplegic homolog 3 [K23605]
  smad3a (108237917): mothers against decapentaplegic homolog 3 [K23605]
  si:ch73-6k14.2 (119616875): protein DEPP1 [K27679]

The pathway described above: FoxO signaling pathway - Kryptolebias marmoratus (mangrove rivulus)
KEGG pathway kmr04068
Class: Environmental Information Processing > Signal transduction
